Glycerophospholipid metabolism - Pseudomonas mediterranea
KEGG pathway pmed00564
Organism: Pseudomonas mediterranea (Prokaryotes > Bacteria > other Gammaproteobacteria > Pseudomonas)
The steps and any description are KEGG's general ones. This genome's genes are matched to them by orthology.
Class: Metabolism > Lipid metabolism

Phosphatidylethanolamine (PE) biosynthesis, PA => PS => PE (module M00093, complete in this genome)
Step 1: Phosphatidate => CDP-diacylglycerol. CTP + Phosphatidate <=> Diphosphate + CDP-diacylglycerol (R01799, EC 2.7.7.41). Catalysed by phosphatidate cytidylyltransferase: E3Z27_05595, E3Z27_25010.
Step 2: CDP-diacylglycerol => Phosphatidylserine. CDP-diacylglycerol + L-Serine <=> CMP + Phosphatidylserine (R01800, EC 2.7.8.8). Catalysed by CDP-diacylglycerol---serine O-phosphatidyltransferase: pssA (E3Z27_14925); CDP-diacylglycerol---serine O-phosphatidyltransferase: pssA (E3Z27_23865).
Step 3: Phosphatidylserine => Phosphatidylethanolamine. Phosphatidylserine <=> Phosphatidylethanolamine + CO2 (R02055, EC 4.1.1.65). Catalysed by phosphatidylserine decarboxylase: psd (E3Z27_02600).

Further reactions
  1,2-Diacyl-sn-glycerol => Phosphatidate. ATP + 1,2-Diacyl-sn-glycerol <=> ADP + Phosphatidate (R02240, EC 2.7.1.107). Catalysed by diacylglycerol kinase (ATP): E3Z27_05970.
  sn-Glycero-3-phosphocholine => sn-Glycerol 3-phosphate + Choline. sn-Glycero-3-phosphocholine + H2O <=> Choline + sn-Glycerol 3-phosphate (R01030, EC 3.1.4.46). Catalysed by glycerophosphoryl diester phosphodiesterase: E3Z27_09385, E3Z27_21840.
  sn-Glycerol 3-phosphate <=> Glycerone phosphate. sn-Glycerol 3-phosphate + NAD+ <=> Glycerone phosphate + NADH + H+ (R00842, EC 1.1.1.94). Catalysed by glycerol-3-phosphate dehydrogenase (NAD(P)+): E3Z27_20030.
  1-Acyl-sn-glycerol 3-phosphate => Phosphatidate. Phosphatidate + CoA <=> 1-Acyl-sn-glycerol 3-phosphate + Acyl-CoA (R02241, EC 2.3.1.51). Catalysed by 1-acyl-sn-glycerol-3-phosphate acyltransferase: E3Z27_00040, E3Z27_19455.
  sn-Glycerol 3-phosphate <=> Glycerone phosphate. sn-Glycerol 3-phosphate + NADP+ <=> Glycerone phosphate + NADPH + H+ (R00844, EC 1.1.1.94). Catalysed by glycerol-3-phosphate dehydrogenase (NAD(P)+): E3Z27_20030.
  sn-Glycerol 3-phosphate <=> Glycerone phosphate. sn-Glycerol 3-phosphate + FAD <=> Glycerone phosphate + FADH2 (R00848, EC 1.1.5.3). Catalysed by glycerol-3-phosphate dehydrogenase: E3Z27_22145.
  sn-Glycerol 3-phosphate => 1-Acyl-sn-glycerol 3-phosphate. sn-Glycerol 3-phosphate + Acyl-CoA <=> 1-Acyl-sn-glycerol 3-phosphate + CoA (R00851, EC 2.3.1.15). Catalysed by glycerol-3-phosphate O-acyltransferase: plsB (E3Z27_05480).
  sn-Glycerol 3-phosphate => 1-Acyl-sn-glycerol 3-phosphate. Acyl phosphate + sn-Glycerol 3-phosphate <=> 1-Acyl-sn-glycerol 3-phosphate + Orthophosphate (R12241, EC 2.3.1.275). Catalysed by acyl phosphate:glycerol-3-phosphate acyltransferase: plsY (E3Z27_25755).
  Ethanolamine <=> Acetaldehyde. Ethanolamine <=> Acetaldehyde + Ammonia (R00749, EC 4.3.1.7). Catalysed by ethanolamine ammonia-lyase large subunit: eutB (E3Z27_24825); ethanolamine ammonia-lyase small subunit: eutC (E3Z27_24830).
  sn-Glycero-3-phosphoethanolamine => Ethanolamine + sn-Glycerol 3-phosphate. sn-Glycero-3-phosphoethanolamine + H2O <=> Ethanolamine + sn-Glycerol 3-phosphate (R01470, EC 3.1.4.46). Catalysed by glycerophosphoryl diester phosphodiesterase: E3Z27_09385, E3Z27_21840.
  CDP-diacylglycerol => Phosphatidylglycerophosphate. CDP-diacylglycerol + sn-Glycerol 3-phosphate <=> CMP + Phosphatidylglycerophosphate (R01801, EC 2.7.8.5). Catalysed by CDP-diacylglycerol---glycerol-3-phosphate 3-phosphatidyltransferase: pgsA (E3Z27_10755).
  Phosphatidylglycerophosphate => Phosphatidylglycerol. Phosphatidylglycerophosphate + H2O <=> Phosphatidylglycerol + Orthophosphate (R02029, EC 3.1.3.27). Catalysed by phosphatidylglycerophosphatase A: E3Z27_25090.
  Phosphatidylglycerol => Cardiolipin. 2 Phosphatidylglycerol <=> Cardiolipin + Glycerol (R07390, EC 2.7.8.-). Catalysed by cardiolipin synthase A/B: E3Z27_06795, clsB (E3Z27_25205), cls (E3Z27_28205).

Other genes on the map
  E3Z27_26790: haloacid dehalogenase-like hydrolase [K21830; EC 3.1.3.75]

Modules complete in this genome
  Phosphatidylethanolamine (PE) biosynthesis, PA => PS => PE (M00093)
